EMBL GEMs Corynebacterium aquilae DSM 44791 S 613: Galactose metabolism
Organism: Corynebacterium aquilae DSM 44791 S 613
3 reactions and 2 genes.
The model file names no subsystems; reactions are grouped by the subsystem or pathway that their identifiers have in BiGG, VMH, KEGG or MetaCyc, so a group may be only a fragment of its pathway.

reaction | equation | compartment | EC | gene rule | PMID
GALT: Galactose 1 phosphate uridylyltransferase | Alpha-D-Galactose 1-phosphate + H+ + UTP <-> Diphosphate + UDPgalactose | cytosol | 2.7.7.64 | WP_075726002.1 or WP_075726719.1 | -
GLCAASE3: Beta-glucuronidase (tryptophanyl) | H2O + Tryptophanyl-beta-D-glucuronide -> D-Glucuronate + H+ + L-Tryptophan | cytosol | - | - | -
GLCURT: Glucuronosyltransferase (tryptophanyl) | L-Tryptophan + UDP-D-glucuronate <-> UDP + Tryptophanyl-beta-D-glucuronide | cytosol | - | - | -